# Glyoxylate and dicarboxylate metabolism - Aequorivita marisscotiae
KEGG pathway aequ00630
Organism: Aequorivita marisscotiae (Prokaryotes > Bacteria > Bacteroidota > Aequorivita)
Derived from the reference map by orthology, which does not show that the pathway is active here.
Only part of this genome's gene assignments is listed here.
Class: Metabolism > Carbohydrate metabolism

Propanoyl-CoA metabolism, propanoyl-CoA => succinyl-CoA (module M00741, partly present)
(1) Propanoyl-CoA => (S)-Methylmalonyl-CoA. Reaction R01859.
(2) (S)-Methylmalonyl-CoA => (R)-Methylmalonyl-CoA. (R)-Methylmalonyl-CoA <=> (S)-Methylmalonyl-CoA (R02765, EC 5.1.99.1). Catalysed by methylmalonyl-CoA/ethylmalonyl-CoA epimerase: mce (QCQ61_04700).
(3) (R)-Methylmalonyl-CoA <=> Succinyl-CoA (R00833, EC 5.4.99.2). Catalysed by methylmalonyl-CoA mutase: scpA (QCQ61_15040).

Further reactions
* (2S)-Ethylmalonyl-CoA <=> (2R)-Ethylmalonyl-CoA (R09979, EC 5.1.99.1). Catalysed by methylmalonyl-CoA/ethylmalonyl-CoA epimerase: mce.
* Glycine => L-Serine. 5,10-Methylenetetrahydrofolate + Glycine + H2O <=> Tetrahydrofolate + L-Serine (R00945, EC 2.1.2.1). Catalysed by glycine hydroxymethyltransferase: glyA (QCQ61_15270).
* Glycine => Ammonia. Glycine + Tetrahydrofolate + NAD+ <=> 5,10-Methylenetetrahydrofolate + Ammonia + CO2 + NADH + H+ (R01221, EC 1.4.1.27). Catalysed by glycine cleavage system P protein (glycine dehydrogenase): gcvP (QCQ61_02510); dihydrolipoyl dehydrogenase: lpdA (QCQ61_12830), lpdA (QCQ61_14180); glycine cleavage system T protein (aminomethyltransferase): gcvT (QCQ61_11850); glycine cleavage system H protein: gcvH (QCQ61_06360).
* Citrate <=> cis-Aconitate. Citrate <=> cis-Aconitate + H2O (R01325, EC 4.2.1.3). Catalysed by aconitate hydratase A / 2-methylisocitrate dehydratase: QCQ61_00365.
* cis-Aconitate <=> Isocitrate. Isocitrate <=> cis-Aconitate + H2O (R01900, EC 4.2.1.3). Catalysed by aconitate hydratase A / 2-methylisocitrate dehydratase: QCQ61_00365.
* (S)-Malate <=> Oxaloacetate. (S)-Malate + NAD+ <=> Oxaloacetate + NADH + H+ (R00342, EC 1.1.1.37). Catalysed by malate dehydrogenase: mdh (QCQ61_06925).
* Acetate => Acetyl-CoA. ATP + Acetate + CoA <=> AMP + Diphosphate + Acetyl-CoA (R00235, EC 6.2.1.1). Catalysed by acetyl-CoA synthetase: acs (QCQ61_14685).

Modules complete in this genome
* Glycine cleavage system (M00621)
